Organism: Colletotrichum sidae. Proteins placed by automatic annotation (unreviewed entries).

Other members. Genes: erg-1 (C8034_v006719, A0A4R8TTV8)

Pathway: ergosterol biosynthesis (steroid metabolism) in Colletotrichum sidae.
